Organism: Oryza longistaminata

Inferred computationally, by protein orthology, from the curated rice pathway; names of forms and residue numbers follow that pathway's proteins.

Steps:

1. betaine-aldehyde dehydrogenase
Inputs: BETALD + NAD+ + H2O
Outputs: BET + NADH
Compartment: chloroplast
Enzyme or catalyst: Betain aldehyde dehydrogenase, betaine-aldehyde dehydrogenase (NAD+) activity (EC 1.2.1.8)
Where:
  BETALD = betaine aldehyde
  BET = glycine betaine
  Betain aldehyde dehydrogenase = any of KN538927.1_FG003, KN539546.1_FG001

Genes (2): KN538927.1_FG003, KN539546.1_FG001

Name of the pathway: Glycine betaine biosynthesis III
Plant Reactome R-OLO-1119579

Parent pathway: Amino acid biosynthesis